Pathway: Biotin metabolism - Pedobacter heparinus
KEGG pathway phe00780
Organism: Pedobacter heparinus (Prokaryotes > Bacteria > Bacteroidota > Pedobacter)
Projected from a reference pathway through KEGG orthologs, so not all of it need apply to this organism.
Class: Metabolism > Metabolism of cofactors and vitamins

Biotin (vitamin H or vitamin B7) is the essential cofactor of biotin-dependent carboxylases, such as pyruvate carboxylase and acetyl-CoA carboxylase. Mammals cannot synthesize biotin, while in bacteria, fungi, and plants it is synthesized from pimelate thioester through different pathways. In E. coli and many organisms, pimelate thioester is derived from malonyl-ACP. The pathway starts with the methylation to malonyl-ACP methyl ester, followed by the fatty acid chain elongation cycle to form pimeloyl-ACP methyl ester, which is then demethylated to form pimeloyl-ACP. Pimeloyl-ACP is converted to biotin through the final four steps in the biotin bicyclic ring assembly, which are conserved among biotin-producing organisms. In B. subtilis, biotin is derived from pimeloyl-ACP formed by oxidative cleavage of long-chain acyl-ACPs. Some bacteria synthesize biotin from pimeloyl-CoA derived from pimelate. Biotin is covalently attached to biotin-dependent carboxylase by biotin protein ligase, also known as holocarboxylase synthase in mammals, to form an active holocarboxylase. After degradation of the biotinylated carboxylase into biocytin, it is further degraded by biotinidase to release free biotin, which is recycled in holocarboxylase synthesis. Biotin is catabolized by beta-oxidation of the valeric acid side chain or oxidation of sulfur in the heterocyclic ring.

Biotin biosynthesis, pimeloyl-ACP/CoA => biotin (module M00123, complete in this genome):
1) Pimeloyl-[acyl-carrier protein] => 8-Amino-7-oxononanoate. Pimeloyl-[acyl-carrier protein] + L-Alanine <=> 8-Amino-7-oxononanoate + Acyl-carrier protein + CO2 (R10124, EC 2.3.1.47). Catalysed by 8-amino-7-oxononanoate synthase: Phep_1911, Phep_2195, Phep_4286.
2) New starting compound: Pimeloyl-CoA => 8-Amino-7-oxononanoate. Pimeloyl-CoA + L-Alanine <=> 8-Amino-7-oxononanoate + CoA + CO2 (R03210, EC 2.3.1.47). Catalysed by 8-amino-7-oxononanoate synthase: Phep_1911, Phep_2195, Phep_4286.
3) 8-Amino-7-oxononanoate => 7,8-Diaminononanoate. S-Adenosyl-L-methionine + 8-Amino-7-oxononanoate <=> S-Adenosyl-4-methylthio-2-oxobutanoate + 7,8-Diaminononanoate (R03231, EC 2.6.1.62). Catalysed by adenosylmethionine---8-amino-7-oxononanoate aminotransferase: Phep_2566.
4) 7,8-Diaminononanoate => Dethiobiotin. ATP + 7,8-Diaminononanoate + CO2 <=> ADP + Orthophosphate + Dethiobiotin (R03182, EC 6.3.3.3). Catalysed by dethiobiotin synthetase: Phep_1910.
5) Dethiobiotin => Biotin. Dethiobiotin + Sulfur donor + 2 S-Adenosyl-L-methionine + 2 e- + 2 H+ <=> Biotin + 2 L-Methionine + 2 5'-Deoxyadenosine (R01078, EC 2.8.1.6). Catalysed by biotin synthase: Phep_2168.

Pimeloyl-ACP biosynthesis, BioC-BioH pathway, malonyl-ACP => pimeloyl-ACP (module M00572, partly present):
1) Malonyl-[acyl-carrier protein] => Malonyl-[acp] methyl ester. Reaction R09543. No gene is listed for this step.
2) Malonyl-[acp] methyl ester => 3-Ketoglutaryl-[acp] methyl ester. Malonyl-[acp] methyl ester + Malonyl-[acyl-carrier protein] <=> 3-Ketoglutaryl-[acp] methyl ester + CO2 + Acyl-carrier protein (R10115, EC 2.3.1.179, 2.3.1.41). Catalysed by 3-oxoacyl-[acyl-carrier-protein] synthase I: Phep_1640; 3-oxoacyl-[acyl-carrier-protein] synthase II: Phep_1611, Phep_4193.
3) 3-Ketoglutaryl-[acp] methyl ester => 3-Hydroxyglutaryl-[acp] methyl ester. 3-Ketoglutaryl-[acp] methyl ester + NADPH + H+ <=> 3-Hydroxyglutaryl-[acp] methyl ester + NADP+ (R10116, EC 1.1.1.100). Catalysed by 3-oxoacyl-[acyl-carrier protein] reductase: Phep_0695, Phep_2127, Phep_2312, Phep_2599.
4) 3-Hydroxyglutaryl-[acp] methyl ester => Enoylglutaryl-[acp] methyl ester. 3-Hydroxyglutaryl-[acp] methyl ester <=> Enoylglutaryl-[acp] methyl ester + H2O (R10117, EC 4.2.1.59). Catalysed by 3-hydroxyacyl-[acyl-carrier-protein] dehydratase: Phep_1641.
5) Enoylglutaryl-[acp] methyl ester => Glutaryl-[acp] methyl ester. Enoylglutaryl-[acp] methyl ester + NADPH + H+ <=> Glutaryl-[acp] methyl ester + NADP+ (R10118, EC 1.3.1.10). Catalysed by enoyl-[acyl-carrier protein] reductase I: Phep_1138.
6) Glutaryl-[acp] methyl ester => 3-Ketopimeloyl-[acp] methyl ester. Glutaryl-[acp] methyl ester + Malonyl-[acyl-carrier protein] <=> 3-Ketopimeloyl-[acp] methyl ester + CO2 + Acyl-carrier protein (R10119, EC 2.3.1.179, 2.3.1.41). Catalysed by 3-oxoacyl-[acyl-carrier-protein] synthase I: Phep_1640; 3-oxoacyl-[acyl-carrier-protein] synthase II: Phep_1611, Phep_4193.
7) 3-Ketopimeloyl-[acp] methyl ester => 3-Hydroxypimeloyl-[acp] methyl ester. 3-Ketopimeloyl-[acp] methyl ester + NADPH + H+ <=> 3-Hydroxypimeloyl-[acp] methyl ester + NADP+ (R10120, EC 1.1.1.100). Catalysed by 3-oxoacyl-[acyl-carrier protein] reductase: Phep_0695, Phep_2127, Phep_2312, Phep_2599.
8) 3-Hydroxypimeloyl-[acp] methyl ester => Enoylpimeloyl-[acp] methyl ester. 3-Hydroxypimeloyl-[acp] methyl ester <=> Enoylpimeloyl-[acp] methyl ester + H2O (R10121, EC 4.2.1.59). Catalysed by 3-hydroxyacyl-[acyl-carrier-protein] dehydratase: Phep_1641.
9) Enoylpimeloyl-[acp] methyl ester => Pimeloyl-[acyl-carrier protein] methyl ester. Enoylpimeloyl-[acp] methyl ester + NADPH + H+ <=> Pimeloyl-[acyl-carrier protein] methyl ester + NADP+ (R10122, EC 1.3.1.10). Catalysed by enoyl-[acyl-carrier protein] reductase I: Phep_1138.
10) Pimeloyl-[acyl-carrier protein] methyl ester => Pimeloyl-[acyl-carrier protein]. Reaction R09725. No gene is listed for this step.

Further reactions:
- 8-Amino-7-(carboxyamino)nonanoate => Dethiobiotin. 8-Amino-7-(carboxyamino)nonanoate + ATP <=> Dethiobiotin + ADP + Orthophosphate (R12934, EC 6.3.3.3). Catalysed by dethiobiotin synthetase: Phep_1910.
- Biotin => Biotinyl-5'-AMP. ATP + Biotin <=> Diphosphate + Biotinyl-5'-AMP (R01074, EC 6.3.4.15). Catalysed by BirA family transcriptional regulator, biotin operon repressor / biotin---[acetyl-CoA-carboxylase] ligase: Phep_0032.
- Biotinyl-5'-AMP => Holo-[carboxylase]. Biotinyl-5'-AMP + Apo-[carboxylase] <=> AMP + Holo-[carboxylase] (R05145, EC 6.3.4.15). Catalysed by BirA family transcriptional regulator, biotin operon repressor / biotin---[acetyl-CoA-carboxylase] ligase: Phep_0032.

Compounds on the reference map, across all species:
L-Lysine; Urea; Biotin; 7,8-Diaminononanoate; Pimeloyl-CoA; 8-Amino-7-oxononanoate; Malonyl-[acyl-carrier protein]; Biotinyl-CoA; Dethiobiotin; Pimelate; Biocytin; Biotinyl-5'-AMP; Holo-[carboxylase]; Malonyl-[acp] methyl ester; Pimeloyl-[acyl-carrier protein]; Pimeloyl-[acyl-carrier protein] methyl ester; 3-Ketoglutaryl-[acp] methyl ester; 3-Hydroxyglutaryl-[acp] methyl ester; Enoylglutaryl-[acp] methyl ester; Glutaryl-[acp] methyl ester; 3-Ketopimeloyl-[acp] methyl ester; 3-Hydroxypimeloyl-[acp] methyl ester; Enoylpimeloyl-[acp] methyl ester; Bisnorbiotin; Tetranorbiotin; Biotin sulfoxide; Biotin sulfone; Long-chain acyl-[acyl-carrier protein]; 8-Amino-7-(carboxyamino)nonanoate

Modules complete in this genome:
- Biotin biosynthesis, pimeloyl-ACP/CoA => biotin (M00123)

Related pathways:
- Fatty acid biosynthesis; Lysine degradation
